One subsystem of Path2Models BMID000000141691, a genome-scale metabolic model of Rickettsia peacockii (strain Rustic): 1 reaction and 1 gene.
The model assigns no subsystems; reactions are grouped by the KEGG pathway of their KEGG reaction, so a group may be only a fragment of its pathway. Arrows are two-way because the pipeline did not curate directions.

- 2-oxoglutarate + L-tyrosine zwitterion ⇌ 3-(4-hydroxyphenyl)pyruvate + L-glutamate in the intracellular. L-tyrosine:2-oxoglutarate aminotransferase (EC 2.6.1.1, 2.6.1.5, 2.6.1.57, 2.6.1.9), encoded by RPR_02700.

Subsystem: Novobiocin biosynthesis